Organism: Dictyostelium discoideum

Inferred computationally, by protein orthology, from the curated human pathway; names of forms and residue numbers follow that pathway's proteins.

Steps, following the curated links (steps without a link are placed after those that make their inputs):

Reaction 1: DHFR dimer reduces FOLA to DHF
NADPH + FOLA + H+ → DHF + NADP+
Compartment: cytosol
Catalyst: DHFR dimer, folate reductase activity
Where:
  FOLA = folate(2-)
  DHF = dihydrofolate(2-)
  DHFR dimer = complex of 2 DHFR2 (DDB_G0286755)
Evidence (PubMed): 6323448, 2248959
Followed by: step 3

Reaction 2: DHFR2 reduces FOLA to DHF
NADPH + FOLA + H+ → DHF + NADP+
Compartment: cytosol
Catalyst: DHFR2 (DDB_G0286755), folate reductase activity
Evidence (PubMed): 6323448
Followed by: step 3

Reaction 3: DHF is reduced to tetrahydrofolate (THF)
DHF + NADPH + H+ → THF + NADP+
Compartment: cytosol
Catalyst: DHFR2 (DDB_G0286755), folate reductase activity
Where:
  THF = (6S)-5,6,7,8-tetrahydrofolate(2-)
Evidence (PubMed): 6323448, 2248959
Followed by: step 11, step 4

Reaction 4: FPGS-2 transforms THF to THFPG
5 L-Glu + THF + 5 ATP → 5 Pi + THFPG + 5 ADP
Compartment: cytosol
Catalyst: FPGS-2 (folC), tetrahydrofolylpolyglutamate synthase activity (EC 6.3.2.17)
Where:
  L-Glu = L-glutamate(1-)
  THFPG = tetrahydrofolyl-poly(glutamic acid) macromolecule
Evidence (PubMed): 8662720, 1409616
Followed by: step 5

Reaction 5: MTHFD1 dimer ligates HCOOH to THFPG to form 10-formyl-THFPG
HCOOH + THFPG + ATP → Pi + 10-formyl-THFPG + ADP
Compartment: cytosol
Catalyst: MTHFD1 dimer, formate-tetrahydrofolate ligase activity (EC 6.3.4.3)
Where:
  HCOOH = formate
  10-formyl-THFPG = 10-formyltetrahydrofolyl polyglutamate macromolecule
  MTHFD1 dimer = complex of 2 MTHFD1 (DDB_G0283121)
Evidence (PubMed): 3053686, 3871768
Followed by: step 6

Reaction 6: MTHFD1 dimer transforms 10-formyl-THFPG to 5,10-methenyl-THFPG
10-formyl-THFPG → 5,10-methenyl-THFPG + H2O
Compartment: cytosol
Catalyst: MTHFD1 dimer, methenyltetrahydrofolate cyclohydrolase activity (EC 3.5.4.9)
Where:
  5,10-methenyl-THFPG = 5,10-methenyltetrahydrofolate polyglutamate macromolecule
Evidence (PubMed): 3053686, 3871768
Followed by: step 7

Reaction 7: MTHFD1 dimer dehydrogenates 5,10-methenyl-THFPG to 5,10-methylene-THFPG
5,10-methenyl-THFPG + NADPH + H+ → 5,10-methylene-THFPG + NADP+
Compartment: cytosol
Catalyst: MTHFD1 dimer, methylenetetrahydrofolate dehydrogenase (NADP+) activity (EC 1.5.1.5)
Where:
  5,10-methylene-THFPG = 5,10-methylenetetrahydrofolate polyglutamate macromolecule
Evidence (PubMed): 3053686, 3871768
Followed by: step 10

Reaction 8: 5,10-methyleneTHF polyglutamate + NADP+ <=> 5,10-methenylTHF polyglutamate + NADPH + H+
5,10-methylene-THFPG + NADP+ → 5,10-methenyl-THFPG + NADPH + H+
Compartment: cytosol
Catalyst: MTHFD1 dimer, methylenetetrahydrofolate dehydrogenase (NADP+) activity (EC 1.5.1.5)
Evidence (PubMed): 3053686, 3871768
Followed by: step 9

Reaction 9: 5,10-methenylTHF polyglutamate + H2O <=> 10-formylTHF polyglutamate
5,10-methenyl-THFPG + H2O → 10-formyl-THFPG
Compartment: cytosol
Catalyst: MTHFD1 dimer, methenyltetrahydrofolate cyclohydrolase activity (EC 3.5.4.9)
Evidence (PubMed): 3053686, 3871768

Reaction 10: MTHFR dimer reduces 5,10-methylene-THFPG to 5-methyl-THFPG
5,10-methylene-THFPG + NADPH + H+ → 5-methyl-THFPG + NADP+
Compartment: cytosol
Catalyst: MTHFR dimer, methylenetetrahydrofolate reductase [NAD(P)H] activity (EC 1.5.1.20)
Where:
  5-methyl-THFPG = 5-methyltetrahydrofolyl polyglutamate macromolecule
  MTHFR dimer = complex of 2 MTHFR (DDB_G0279137)
Evidence (PubMed): 7726158
Leads on, in another pathway, to: Methionine is reformed

Reaction 11: SLC25A32 transports THF from cytosol to mitochondrial matrix
THF [cytosol] → THF [mitochondrial matrix]
Catalyst: mcfI [mitochondrial inner membrane], folic acid transmembrane transporter activity
Evidence (PubMed): 8662720, 10978331
Followed by: step 17

Reaction 12: SLC25A32 transports THF from mitochondrial matrix to cytosol
THF [mitochondrial matrix] → THF [cytosol]
Catalyst: mcfI [mitochondrial inner membrane], folic acid transmembrane transporter activity
Evidence (PubMed): 8662720, 10978331

Reaction 13: MTHFD1L dimer ligates HCOOH to THF to form 10-formyl-THF
ATP + HCOOH + THF → Pi + 10-formyl-THF + ADP
Compartment: mitochondrial matrix
Catalyst: MTHFD1L dimer, formate-tetrahydrofolate ligase activity (EC 6.3.4.3)
Where:
  10-formyl-THF = (6R)-10-formyltetrahydrofolate(2-)
  MTHFD1L dimer = complex of 2 Homologues of MTHFD1L
  Homologues of MTHFD1L = any of MTHFD1L (DDB_G0283121), MTHFD1L (DDB_G0280291)
Evidence (PubMed): 16171773, 19948730, 12937168
Followed by: step 14

Reaction 14: MTHFD2, D2L oxidise 5,10-methylene-THF to 5,10-methenyl-THF
5,10-methylene-THF + NAD → 5,10-methenyl-THF + NADH
Compartment: mitochondrial matrix
Catalyst: MTHFD2, D2L, methenyltetrahydrofolate cyclohydrolase activity (EC 3.5.4.9)
Where:
  5,10-methylene-THF = (6R)-5,10-methylenetetrahydrofolate(2-)
  5,10-methenyl-THF = (6R)-5,10-methenyltetrahydrofolate
  MTHFD2, D2L = any of Homologues of MTHFD2, Homologues of MTHFD2L
  Homologues of MTHFD2 = any of MTHFD2 (DDB_G0283121), MTHFD2 (DDB_G0280291)
  Homologues of MTHFD2L = any of MTHFD2L (DDB_G0283121), MTHFD2L (DDB_G0280291)
Evidence (PubMed): 24733394, 8218174, 21163947
Followed by: step 15

Reaction 15: MTHFD2, D2L oxidise 5,10-methenyl-THF to 10-formyl-THF
5,10-methenyl-THF + H2O → 10-formyl-THF
Compartment: mitochondrial matrix
Catalyst: MTHFD2, D2L, methylenetetrahydrofolate dehydrogenase (NAD+) activity (EC 1.5.1.15)
Evidence (PubMed): 24733394, 8218174, 21163947
Followed by: step 16

Reaction 16: MTHFD1L transforms 10-formyl-THF to HCOOH and THF
Pi + 10-formyl-THF + ADP → ATP + HCOOH + THF
Compartment: mitochondrial matrix
Catalyst: MTHFD1L dimer, formate-tetrahydrofolate ligase activity (EC 6.3.4.3)
Evidence (PubMed): 16171773, 19948730, 12937168

Reaction 17: Mitochondrial FPGS-1 transforms THF to THFPG
6 ATP + 6 L-Glu + THF → THFPG + 6 Pi + 6 ADP
Compartment: mitochondrial matrix
Catalyst: FPGS-1 (folC), tetrahydrofolylpolyglutamate synthase activity (EC 6.3.2.17)
Evidence (PubMed): 8662720, 1409616

Reaction 18: SLC19A1 transports 5-methyl-THF from extracellular region to cytosol
5-methyl-THF [extracellular region] → 5-methyl-THF [cytosol]
Catalyst: SLC19A1 (DDB_G0272544) [plasma membrane], folic acid transmembrane transporter activity
Where:
  5-methyl-THF = (6S)-5-methyltetrahydrofolate(2-)
Evidence (PubMed): 7852378, 10347183
Followed by: step 19

Reaction 19: FPGS-2 transforms 5-methyl-THF to 5-methyl-THFPG
5 L-Glu + 5-methyl-THF + 5 ATP → 5-methyl-THFPG + 5 Pi + 5 ADP
Compartment: cytosol
Catalyst: FPGS-2 (folC), tetrahydrofolylpolyglutamate synthase activity (EC 6.3.2.17)
Evidence (PubMed): 8662720, 1409616
Leads on, in another pathway, to: Methionine is reformed

Reaction 20: DHFR dimer binds DHFR inhibitors
DHFR inhibitors + DHFR dimer → DHFR dimer:DHFR inhibitors
Compartment: cytosol
Where:
  DHFR inhibitors = any of methotrexate, pemetrexed, trimetrexate, pralatrexate, diflunisal
  methotrexate = methotrexate [Guide to Pharmacology:4815]
  pemetrexed = pemetrexed [Guide to Pharmacology:6837]
  trimetrexate = trimetrexate [Guide to Pharmacology:7613]
  pralatrexate = pralatrexate [Guide to Pharmacology:6840]
  diflunisal = diflunisal [Guide to Pharmacology:7162]
  DHFR dimer:DHFR inhibitors = complex of DHFR inhibitors, DHFR dimer
Evidence (PubMed): 32423175, 17308042, 33053560, 10091649, 19424049, 32658475, 33163492, 23409799

Genes (7): DDB_G0272544, DDB_G0279137, DDB_G0280291, DDB_G0283121, DDB_G0286755, folC, mcfI

These steps make up the pathway: Metabolism of folate and pterines
Reactome R-DDI-196757; GO: folic acid metabolic process (GO:0046655)

Part of: Metabolism of water-soluble vitamins and cofactors

Evidence (PubMed): 11001804, 10466189